Pathway: Sulfur relay system - Jeotgalibaca sp. PTS2502
KEGG pathway jep04122
Organism: Jeotgalibaca sp. PTS2502 (Prokaryotes > Bacteria > Bacilli > Jeotgalibaca)
Projected from a reference pathway through KEGG orthologs, so not all of it need apply to this organism.
Class: Genetic Information Processing > Folding, sorting and degradation

Interactions and regulation (reference wiring, genes placed by orthology)
- BW721_04650 [iscS]/BW721_04795 [iscS] activates BW721_04790 [thiI].

Genes
- BW721_04650: cysteine desulfurase NifS [K04487; EC 2.8.1.7]
- BW721_04795: aminotransferase V [K04487; EC 2.8.1.7]
- BW721_04630: tRNA 2-thiouridine(34) synthase MnmA [K00566; EC 2.8.1.13]
- BW721_04790: tRNA 4-thiouridine(8) synthase ThiI [K03151; EC 2.8.1.4]
